A KEGG organism pathway
Organism: Pseudomonas stagnisoli (Prokaryotes > Bacteria > other Gammaproteobacteria > Pseudomonas)
Projected from a reference pathway through KEGG orthologs, so not all of it need apply to this organism.
Only part of this genome's gene assignments is listed here.

## Genes
dnaE (ACOAPY_15950): DNA polymerase III subunit alpha [K02337; EC 2.7.7.7]
dnaN (ACOAPY_00755): DNA polymerase III subunit beta [K02338; EC 2.7.7.7]
dnaQ (ACOAPY_09615): DNA polymerase III subunit epsilon [K02342; EC 2.7.7.7]
mutS (ACOAPY_06085): DNA mismatch repair protein MutS [K03555]
mutL (ACOAPY_18570): DNA mismatch repair protein MutL [K03572]
xseA (ACOAPY_05465): exodeoxyribonuclease VII large subunit [K03601; EC 3.1.11.6]

The pathway described above: Mismatch repair - Pseudomonas stagnisoli
KEGG pathway pstp03430
Class: Genetic Information Processing > Replication and repair

DNA mismatch repair (MMR) is a highly conserved biological pathway that plays a key role in maintaining genomic stability. MMR corrects DNA mismatches generated during DNA replication, thereby preventing mutations from becoming permanent in dividing cells. MMR also suppresses homologous recombination and was recently shown to play a role in DNA damage signaling. Defects in MMR are associated with genome-wide instability, predisposition to certain types of cancer including HNPCC, resistance to certain chemotherapeutic agents, and abnormalities in meiosis and sterility in mammalian systems. The Escherichia coli MMR pathway has been extensively studied and is well characterized. In E. coli, the mismatch-activated MutS-MutL-ATP complex licenses MutH to incise the nearest unmethylated GATC sequence. UvrD and an exonuclease generate a gap. This gap is filled by pol III and DNA ligase. The GATC sites are then methylated by Dam. Several human MMR proteins have been identified based on their homology to E. coli MMR proteins. These include human homologs of MutS and MutL. Although E. coli MutS and MutL proteins are homodimers, human MutS and MutL homologs are heterodimers. The role of hemimethylated dGATC sites as a signal for strand discrimination is not conserved from E. coli to human. Human MMR is presumed to be nick-directed in vivo, and is thought to discriminate daughter and template strands using a strand-specific nick.
